L-arginine biosynthesis in Mucilaginibacter psychrotolerans

Class: Amino-acid biosynthesis. Proteins placed by automatic annotation (unreviewed entries).

Sub-pathway: N(2)-acetyl-L-ornithine from L-glutamate
Step 2 of 4: acetylglutamate kinase (EC 2.7.2.8). Genes: argB (E2R66_04610, A0A4Y8SMG3)
  N-acetyl-L-glutamate + ATP = N-acetyl-L-glutamyl 5-phosphate + ADP [RHEA:14629]
Step 3 of 4: N-acetyl-gamma-glutamyl-phosphate reductase (EC 1.2.1.38). Genes: argC (E2R66_04570, A0A4Y8SLS1)
  N-acetyl-L-glutamate 5-semialdehyde + phosphate + NADP(+) = N-acetyl-L-glutamyl 5-phosphate + NADPH + H(+) [RHEA:21588]

Sub-pathway: carbamoyl phosphate from bicarbonate
Step 1 of 1: carbamoyl-phosphate synthase (glutamine-hydrolyzing) (EC 6.3.5.5). Genes: carA (E2R66_07670, A0A4Y8SJ44)
  hydrogencarbonate + L-glutamine + 2 ATP + H2O = carbamoyl phosphate + L-glutamate + 2 ADP + phosphate + 2 H(+) [RHEA:18633]
  L-glutamine + H2O = L-glutamate + NH4(+) [RHEA:15889]

Sub-pathway: L-arginine from L-ornithine and carbamoyl phosphate
Step 3 of 3: argininosuccinate lyase (EC 4.3.2.1). Genes: argH (E2R66_22405, A0A4Y8S613)
  2-(N(omega)-L-arginino)succinate = fumarate + L-arginine [RHEA:24020]

Not placed at a step:
Member: N-succinylornithine carbamoyltransferase (EC 2.1.3.11). Genes: argF' (E2R66_04580, A0A4Y8SM85)
  N(2)-succinyl-L-ornithine + carbamoyl phosphate = N(2)-succinyl-L-citrulline + phosphate + H(+) [RHEA:25884]
Other members. Genes: argG (E2R66_04560, A0A4Y8SKQ7)
